Gut microbiome atlas model msp_0780: Cysteine and methionine metabolism
Organism: unclassified Lachnoclostridium (metagenomic species pangenome msp_0780)
24 reactions.
The model file names no subsystems; reactions are grouped by the subsystem or pathway that their identifiers have in BiGG, VMH, KEGG or MetaCyc, so a group may be only a fragment of its pathway.

reaction | equation | compartment | EC | gene rule | PMID
rxn00143: S-Adenosyl-L-homocysteine homocysteinylribohydrolase | H2O + S-Adenosyl-homocysteine <-> Adenine + S-Ribosylhomocysteine | cytosol | 3.2.2.9 | - | -
rxn01021: Methylthioadenosine methylthioribohydrolase | H2O + 5-Methylthioadenosine <-> Adenine + 5-Methylthio-D-ribose | cytosol | 3.2.2.16, 3.2.2.9 | - | -
rxn00423: serine O-acetyltransferase | Acetyl-CoA + L-Serine -> CoA + O-Acetyl-L-serine | cytosol | 2.3.1.30 | - | -
rxn00649: O3-Acetyl-L-serine acetate-lyase (adding hydrogen sulfide) | H2S + O-Acetyl-L-serine -> Acetate + H+ + L-Cysteine | cytosol | 2.5.1.47, 2.5.1.65, 4.2.99.8 | - | -
rxn02302: O-Acetyl-L-homoserine succinate-lyase (adding cysteine) | L-Cysteine + O-Acetyl-L-homoserine <-> Acetate + Cystathionine | cytosol | 2.5.1.49, 4.2.99.9 | - | -
rxn00566: L-Cysteine L-homocysteine-lyase (deaminating) | H2O + L-Cysteine -> NH3 + Pyruvate + H2S | cytosol | 4.1.99.1, 4.4.1.1, 4.4.1.8 | - | -
rxn01735: L-Cystine Lysteine-lyase (deaminating) | H2O + L-Cystine <-> NH3 + Pyruvate + Thiocysteine | cytosol | 4.4.1.1, 4.4.1.8 | - | -
rxn00952: O-Acetyl-L-homoserine acetate-lyase (adding methanethiol) | H2S + O-Acetyl-L-homoserine -> Acetate + H+ + Homocysteine | cytosol | 2.5.1.49, 4.2.99.8, 4.2.99.10 | - | -
rxn00693: 5-Methyltetrahydrofolate:L-homocysteine S-methyltransferase | 5-Methyltetrahydrofolate + Homocysteine -> L-Methionine + Tetrahydrofolate | cytosol | 2.1.1.13, 2.1.1.14 | - | -
rxn00126: ATP:L-methione S-adenosyltransferase | H2O + ATP + L-Methionine <-> Phosphate + PPi + S-Adenosyl-L-methionine | cytosol | 2.5.1.6 | - | -
rxn00456: L-Methionine methanethiol-lyase (deaminating) | H2O + L-Methionine <-> NH3 + 2-Oxobutyrate + MTTL | cytosol | 4.4.1.11 | - | -
rxn05108: 2-keto-4-methylthiobutyrate transamination | L-Glutamate + 4-methylthio 2-oxobutyrate <-> 2-Oxoglutarate + L-Methionine | cytosol | 2.6.1.5, 2.6.1.57 | - | -
rxn00647: L-Cysteine:2-oxoglutarate aminotransferase | 2-Oxoglutarate + L-Cysteine <-> L-Glutamate + Mercaptopyruvate | cytosol | 2.6.1.3, 2.6.1.1 | - | -
rxn01757: L-Cysteate:2-oxoglutarate aminotransferase | 2-Oxoglutarate + L-Cysteate <-> L-Glutamate + 3-Sulfopyruvate | cytosol | 2.6.1.1 | - | -
rxn01906: 3-Sulfino-L-alanine:2-oxoglutarate aminotransferase | L-Glutamate + 3-Sulfinopyruvate -> 2-Oxoglutarate + 3-Sulfinoalanine | cytosol | 2.6.1.1 | - | -
rxn02228: 3-Mercaptolactate:NAD+ oxidoreductase | NADH + H+ + Mercaptopyruvate -> NAD + 3-Mercaptolactate | cytosol | 1.1.1.27 | - | -
rxn05957: O-Succinyl-L-homoserine succinate-lyase (adding cysteine) | H2S + O-Succinyl-L-homoserine -> Succinate + H+ + Homocysteine | cytosol | 2.5.1.48, 4.2.99.9, 2.5.1.- | - | -
rxn00645: L-Cysteine:oxygen oxidoreductase | O2 + L-Cysteine -> H+ + 3-Sulfinoalanine | cytosol | 1.13.11.20 | - | -
rxn00426: L-Serine hydro-lyase (deaminating) | L-Serine <-> H2O + Dehydroalanine | cytosol | 4.3.1.17 | - | -
rxn01303: Acetyl-CoA:L-homoserine O-acetyltransferase | Acetyl-CoA + L-Homoserine -> CoA + O-Acetyl-L-homoserine | cytosol | 2.3.1.31 | - | -
rxn06078: O-Acetyl-L-homoserine acetate-lyase (adding methanethiol) | H2S2O3 + O-Acetyl-L-homoserine + trdrd -> Acetate + Sulfite + Homocysteine + trdox | cytosol | 2.5.1.49 | - | -
rxn01304: Succinyl-CoA:L-homoserine O-succinyltransferase | Succinyl-CoA + L-Homoserine -> CoA + O-Succinyl-L-homoserine | cytosol | 2.3.1.46 | - | -
rxn00740: O-Succinyl-L-homoserine succinate-lyase (adding cysteine) | H2O + O-Succinyl-L-homoserine -> NH3 + Succinate + H+ + 2-Oxobutyrate | cytosol | 2.5.1.48, 4.2.99.9 | - | -
rxn07450: L-cysteate bisulfite-lyase (deaminating) | H2O + L-Cysteate -> NH3 + Pyruvate + Sulfite | cytosol | 4.4.1.25 | - | -